Organism: Malus domestica. Proteins placed by automatic annotation (unreviewed entries).

Sub-pathway: betaine aldehyde from choline (monooxygenase route)
Step 1 of 1: choline monooxygenase (EC 1.14.15.7). Genes: DVH24_002111 (A0A498IBU5)
  choline + 2 reduced [2Fe-2S]-[ferredoxin] + O2 + 2 H(+) = betaine aldehyde hydrate + 2 oxidized [2Fe-2S]-[ferredoxin] + H2O [RHEA:17769]

Pathway: betaine biosynthesis via choline pathway (amine and polyamine biosynthesis) in Malus domestica.
